Organism: Aegilops tauschii
Source: MapMan bin assignment (PLAZA 5.0)

Component GatA (1):
AET2Gv21145800

Component GatB (1):
AET6Gv20268200

Component GatC (1):
AET5Gv20868000

MapMan bin: Protein biosynthesis > aminoacyl-tRNA synthetase activities > glutamyl-tRNA-dependent amidotransferase complex
Identifier: 17.2.8
Parent bin: Protein biosynthesis > aminoacyl-tRNA synthetase activities
Child terms with annotated genes: Protein biosynthesis > aminoacyl-tRNA synthetase activities > glutamyl-tRNA-dependent amidotransferase complex > component GatA (1); Protein biosynthesis > aminoacyl-tRNA synthetase activities > glutamyl-tRNA-dependent amidotransferase complex > component GatB (1); Protein biosynthesis > aminoacyl-tRNA synthetase activities > glutamyl-tRNA-dependent amidotransferase complex > component GatC (1)
